Organism: Giesbergeria anulus. Proteins placed by automatic annotation (unreviewed entries).

Sub-pathway: L-homocysteine from S-adenosyl-L-homocysteine
Step 1 of 1: adenosylhomocysteinase (EC 3.13.2.1). Genes: ahcY (SAMN02982919_02716, A0A1H9QQW4)
  S-adenosyl-L-homocysteine + H2O = L-homocysteine + adenosine [RHEA:21708]

Pathway: L-homocysteine biosynthesis (amino-acid biosynthesis) in Giesbergeria anulus.
